Fructose and mannose metabolism in unclassified Ruminococcaceae (metagenomic species pangenome msp_0095)
Subsystem of Gut microbiome atlas model msp_0095, a genome-scale metabolic model of unclassified Ruminococcaceae (metagenomic species pangenome msp_0095). It holds 11 reactions.
The model file names no subsystems; reactions are grouped by the subsystem or pathway that their identifiers have in BiGG, VMH, KEGG or MetaCyc, so a group may be only a fragment of its pathway.

1. D-Glucitol:NAD+ 2-oxidoreductase, EC 1.1.1.14, 1.1.1.15
   NAD + Sorbitol ⇌ NADH + H+ + D-Fructose  (cytosol)

2. Protein-N(pai)-phosphohistidine:sugar N(pai)-phosphotransferase, EC 2.7.1.69
   H+ + D-Fructose + Protein N-pros-phosphohistidine → D-fructose-1-phosphate + Protein histidine  (cytosol)

3. ATP:D-fructose-1-phosphate 6-phosphotransferase, EC 2.7.1.56
   ATP + D-fructose-1-phosphate → ADP + D-fructose-1,6-bisphosphate  (cytosol)

4. D-Fructose 1-phosphate D-glyceraldehyde-3-phosphate-lyase, EC 4.1.2.13
   D-fructose-1-phosphate → Glycerone-phosphate + D-Glyceraldehyde  (cytosol)

5. L-Fuculose-1-phosphate lactaldehyde-lyase, EC 4.1.2.17
   L-Fuculose1-phosphate ⇌ Glycerone-phosphate + L-Lactaldehyde  (cytosol)

6. D-Mannose 6-phosphate 1,6-phosphomutase, EC 5.4.2.8
   D-mannose-6-phosphate ⇌ D-Mannose1-phosphate  (cytosol)

7. GTP:alpha-D-mannose-1-phosphate guanylyltransferase, EC 2.7.7.13
   GTP + D-Mannose1-phosphate ⇌ PPi + GDP-mannose  (cytosol)

8. ATP:L-rhamnulose 1-phosphotransferase, EC 2.7.1.5
   ATP + L-Rhamnulose ⇌ ADP + L-Rhamnulose 1-phosphate  (cytosol)

9. ATP:L-fuculose 1-phosphotransferase, EC 2.7.1.51
   ATP + L-Fuculose → ADP + L-Fuculose1-phosphate  (cytosol)

10. Protein-N(pai)-phosphohistidine:sugar N(pai)-phosphotransferase, EC 2.7.1.69
   H+ + D-Mannitol + Protein N-pros-phosphohistidine → D-mannitol-1-phosphate + Protein histidine  (cytosol)

11. Protein-N(pai)-phosphohistidine:sugar N(pai)-phosphotransferase, EC 2.7.1.69
   H+ + Sorbitol + Protein N-pros-phosphohistidine → Sorbitol 6-phosphate + Protein histidine  (cytosol)